Galactose metabolism in Lactobacillus rapi DSM 19907 JCM 15042
Subsystem of AGORA2 Lactobacillus rapi DSM 19907 JCM 15042, a genome-scale metabolic model of Lactobacillus rapi DSM 19907 JCM 15042, version 2.01. It holds 7 reactions and 10 genes.
Reactions are grouped by the subsystem they have in other AGORA2 strains.

reaction | equation | compartment | EC | gene rule | PMID
b-galactosidase | H2O + Lactose => D-Galactose + D-glucose | cytoplasm | 3.2.1.23 | FD12_RS11870 or FD12_RS07105 or FD12_RS11865 | -
Galactokinase | ATP + D-Galactose => ADP + D-galactopyranose 1-phosphate + H+ | cytoplasm | 2.7.1.6 | FD12_RS00930 | -
Galactose-1-Phosphate Uridylyltransferase | D-galactopyranose 1-phosphate + H+ + UTP <=> Diphosphate + UDP-D-galactose(2-) | cytoplasm | 2.7.7.10, 2.7.7.64 | FD12_RS00920 or FD12_RS10345 | -
UDPglucose 4-Epimerase | UDPglucose <=> UDP-D-galactose(2-) | cytoplasm | 5.1.3.2 | FD12_RS00925 or FD12_RS00030 | -
UDPglucose-Hexose-1-Phosphate Uridylyltransferase | D-galactopyranose 1-phosphate + UDPglucose <=> D-Glucose 1-phosphate + UDP-D-galactose(2-) | cytoplasm | 2.7.7.12 | - | -
UTP-Glucose-1-Phosphate Uridylyltransferase | D-Glucose 1-phosphate + H+ + UTP <=> Diphosphate + UDPglucose | cytoplasm | 2.7.7.9 | FD12_RS00680 | -
Tagatose-bisphosphate aldolase | D-Tagatose 1,6-biphosphate <=> Dihydroxyacetone phosphate + Glyceraldehyde 3-phosphate | cytoplasm | 4.1.2.40 | FD12_RS11370 | -

Genes: FD12_RS00930, FD12_RS00920, FD12_RS10345, FD12_RS00680, FD12_RS11870, FD12_RS07105, FD12_RS11865, FD12_RS11370, FD12_RS00925, FD12_RS00030